Protein lipoylation via exogenous pathway in Klebsiella michiganensis KCTC 1686

Class: Protein modification. Proteins placed by automatic annotation (unreviewed entries).

Sub-pathway: protein N(6)-(lipoyl)lysine from lipoate
Step 1 of 2: lipoate--protein ligase (EC 6.3.1.20). Genes: lplA (KOX_10325, A0A0H3H2Y1)
  L-lysyl-[lipoyl-carrier protein] + (R)-lipoate + ATP = N(6)-[(R)-lipoyl]-L-lysyl-[lipoyl-carrier protein] + AMP + diphosphate + H(+) [RHEA:49288]
